Organism: Chara braunii
Source: MapMan bin assignment (PLAZA 5.0)

Genes assigned to this bin (2):
- CBR_g41406
- CBR_g50091

MapMan bin: Cellular respiration > oxidative phosphorylation > NADH dehydrogenase complex > non-core modules > beta subcomplex > component NDUFB1
Identifier: 2.4.1.4.2.1
Parent bin: Cellular respiration > oxidative phosphorylation > NADH dehydrogenase complex > non-core modules > beta subcomplex
